L-arabinan degradation in Penicillium digitatum PHI26

Class: Glycan metabolism. Proteins placed by automatic annotation (unreviewed entries).

Other members. Genes: PDIG_79360 (K9FTQ1), PDIG_70770 (K9G431), PDIG_23680 (K9GMS9), PDIG_09830 (K9GUM0)
